L-cysteine biosynthesis in Candidatus Methylomirabilis limnetica

Class: Amino-acid biosynthesis. Proteins placed by automatic annotation (unreviewed entries).

Sub-pathway: L-cysteine from L-serine
Step 1 of 2: serine O-acetyltransferase (EC 2.3.1.30). Genes: cysE (CLG94_07185, A0A2T4TWS2)
  L-serine + acetyl-CoA = O-acetyl-L-serine + CoA [RHEA:24560]
